L-asparagine biosynthesis in Breznakiella homolactica

Class: Amino-acid biosynthesis. Proteins placed by automatic annotation (unreviewed entries).

Sub-pathway: L-asparagine from L-aspartate (ammonia route)
Step 1 of 1: aspartate--ammonia ligase (EC 6.3.1.1). Genes: asnA (JFL75_09250, A0A7T7XRD0)
  L-aspartate + NH4(+) + ATP = L-asparagine + AMP + diphosphate + H(+) [RHEA:11372]
